Pathway: Fatty acid degradation - Actinoplanes ianthinogenes
KEGG pathway aih00071
Organism: Actinoplanes ianthinogenes (Prokaryotes > Bacteria > Actinomycetota > Actinoplanes)
The steps and any description are KEGG's general ones. This genome's genes are matched to them by orthology.
Class: Metabolism > Lipid metabolism

beta-Oxidation (module M00087, complete in this genome):
(1) Palmitoyl-CoA => trans-Hexadec-2-enoyl-CoA. Palmitoyl-CoA + FAD <=> trans-Hexadec-2-enoyl-CoA + FADH2 (R01279, EC 1.3.3.6, 1.3.8.7, 1.3.8.8). Catalysed by acyl-CoA oxidase: Aiant_14610; acyl-CoA dehydrogenase: acd_1 (Aiant_16970), acd_2 (Aiant_35130), acd_3 (Aiant_65880); long-chain-acyl-CoA dehydrogenase: Aiant_70060, acd_4 (Aiant_70980).
(2) trans-Hexadec-2-enoyl-CoA <=> (S)-3-Hydroxyhexadecanoyl-CoA. (S)-3-Hydroxyhexadecanoyl-CoA <=> trans-Hexadec-2-enoyl-CoA + H2O (R04738, EC 4.2.1.17). Catalysed by enoyl-CoA hydratase: Aiant_32380; 3-hydroxyacyl-CoA dehydrogenase / enoyl-CoA hydratase / 3-hydroxybutyryl-CoA epimerase: Aiant_70960.
(3) (S)-3-Hydroxyhexadecanoyl-CoA <=> 3-Oxopalmitoyl-CoA. (S)-3-Hydroxyhexadecanoyl-CoA + NAD+ <=> 3-Oxopalmitoyl-CoA + NADH + H+ (R04737, EC 1.1.1.35). Catalysed by 3-hydroxyacyl-CoA dehydrogenase / enoyl-CoA hydratase / 3-hydroxybutyryl-CoA epimerase: Aiant_70960.
(4) 3-Oxopalmitoyl-CoA <=> Tetradecanoyl-CoA + Acetyl-CoA. Tetradecanoyl-CoA + Acetyl-CoA <=> CoA + 3-Oxopalmitoyl-CoA (R03991, EC 2.3.1.16). Catalysed by acetyl-CoA acyltransferase: atoB_2 (Aiant_18440), Aiant_18700, fadA_1 (Aiant_29080), fadA_3 (Aiant_87100).
(5) Tetradecanoyl-CoA => trans-Tetradec-2-enoyl-CoA. Tetradecanoyl-CoA + FAD <=> trans-Tetradec-2-enoyl-CoA + FADH2 (R03990, EC 1.3.3.6, 1.3.8.7, 1.3.8.8). Catalysed by acyl-CoA oxidase: Aiant_14610; acyl-CoA dehydrogenase: acd_1, acd_2, acd_3; long-chain-acyl-CoA dehydrogenase: Aiant_70060, acd_4.
(6) trans-Tetradec-2-enoyl-CoA <=> (S)-3-Hydroxytetradecanoyl-CoA. (S)-3-Hydroxytetradecanoyl-CoA <=> trans-Tetradec-2-enoyl-CoA + H2O (R04740, EC 4.2.1.17). Catalysed by enoyl-CoA hydratase: Aiant_32380; 3-hydroxyacyl-CoA dehydrogenase / enoyl-CoA hydratase / 3-hydroxybutyryl-CoA epimerase: Aiant_70960.
(7) (S)-3-Hydroxytetradecanoyl-CoA <=> 3-Oxotetradecanoyl-CoA. (S)-3-Hydroxytetradecanoyl-CoA + NAD+ <=> 3-Oxotetradecanoyl-CoA + NADH (R04739, EC 1.1.1.35). Catalysed by 3-hydroxyacyl-CoA dehydrogenase / enoyl-CoA hydratase / 3-hydroxybutyryl-CoA epimerase: Aiant_70960.
(8) 3-Oxotetradecanoyl-CoA <=> Lauroyl-CoA + Acetyl-CoA. Lauroyl-CoA + Acetyl-CoA <=> CoA + 3-Oxotetradecanoyl-CoA (R03858, EC 2.3.1.16). Catalysed by acetyl-CoA acyltransferase: atoB_2, Aiant_18700, fadA_1, fadA_3.
(9) Lauroyl-CoA => 2-trans-Dodecenoyl-CoA. Lauroyl-CoA + FAD <=> 2-trans-Dodecenoyl-CoA + FADH2 (R03857, EC 1.3.3.6, 1.3.8.7, 1.3.8.8). Catalysed by acyl-CoA oxidase: Aiant_14610; acyl-CoA dehydrogenase: acd_1, acd_2, acd_3; long-chain-acyl-CoA dehydrogenase: Aiant_70060, acd_4.
(10) 2-trans-Dodecenoyl-CoA <=> (S)-3-Hydroxydodecanoyl-CoA. (S)-3-Hydroxydodecanoyl-CoA <=> 2-trans-Dodecenoyl-CoA + H2O (R04170, EC 4.2.1.17). Catalysed by enoyl-CoA hydratase: Aiant_32380; 3-hydroxyacyl-CoA dehydrogenase / enoyl-CoA hydratase / 3-hydroxybutyryl-CoA epimerase: Aiant_70960.
(11) (S)-3-Hydroxydodecanoyl-CoA <=> 3-Oxododecanoyl-CoA. (S)-3-Hydroxydodecanoyl-CoA + NAD+ <=> 3-Oxododecanoyl-CoA + NADH + H+ (R04741, EC 1.1.1.35). Catalysed by 3-hydroxyacyl-CoA dehydrogenase / enoyl-CoA hydratase / 3-hydroxybutyryl-CoA epimerase: Aiant_70960.
(12) 3-Oxododecanoyl-CoA <=> Decanoyl-CoA + Acetyl-CoA. Decanoyl-CoA + Acetyl-CoA <=> CoA + 3-Oxododecanoyl-CoA (R04742, EC 2.3.1.16). Catalysed by acetyl-CoA acyltransferase: atoB_2, Aiant_18700, fadA_1, fadA_3.
(13) Decanoyl-CoA => trans-Dec-2-enoyl-CoA. Decanoyl-CoA + FAD <=> trans-Dec-2-enoyl-CoA + FADH2 (R04754, EC 1.3.3.6, 1.3.8.7, 1.3.8.8). Catalysed by acyl-CoA oxidase: Aiant_14610; acyl-CoA dehydrogenase: acd_1, acd_2, acd_3; long-chain-acyl-CoA dehydrogenase: Aiant_70060, acd_4.
(14) trans-Dec-2-enoyl-CoA <=> (S)-Hydroxydecanoyl-CoA. (S)-Hydroxydecanoyl-CoA <=> trans-Dec-2-enoyl-CoA + H2O (R04744, EC 4.2.1.17). Catalysed by enoyl-CoA hydratase: Aiant_32380; 3-hydroxyacyl-CoA dehydrogenase / enoyl-CoA hydratase / 3-hydroxybutyryl-CoA epimerase: Aiant_70960.
(15) (S)-Hydroxydecanoyl-CoA <=> 3-Oxodecanoyl-CoA. Reaction R04743. No gene is listed for this step.
(16) 3-Oxodecanoyl-CoA <=> Octanoyl-CoA + Acetyl-CoA. Octanoyl-CoA + Acetyl-CoA <=> CoA + 3-Oxodecanoyl-CoA (R03778, EC 2.3.1.16). Catalysed by acetyl-CoA acyltransferase: atoB_2, Aiant_18700, fadA_1, fadA_3.
(17) Octanoyl-CoA => trans-Oct-2-enoyl-CoA. Octanoyl-CoA + FAD <=> trans-Oct-2-enoyl-CoA + FADH2 (R03777, EC 1.3.3.6, 1.3.8.7, 1.3.8.8). Catalysed by acyl-CoA oxidase: Aiant_14610; acyl-CoA dehydrogenase: acd_1, acd_2, acd_3; long-chain-acyl-CoA dehydrogenase: Aiant_70060, acd_4.
(18) trans-Oct-2-enoyl-CoA <=> (S)-3-Hydroxyoctanoyl-CoA. (S)-3-Hydroxyoctanoyl-CoA <=> trans-Oct-2-enoyl-CoA + H2O (R04746, EC 4.2.1.17). Catalysed by enoyl-CoA hydratase: Aiant_32380; 3-hydroxyacyl-CoA dehydrogenase / enoyl-CoA hydratase / 3-hydroxybutyryl-CoA epimerase: Aiant_70960.
(19) (S)-3-Hydroxyoctanoyl-CoA <=> 3-Oxooctanoyl-CoA. (S)-3-Hydroxyoctanoyl-CoA + NAD+ <=> 3-Oxooctanoyl-CoA + NADH + H+ (R04745, EC 1.1.1.35). Catalysed by 3-hydroxyacyl-CoA dehydrogenase / enoyl-CoA hydratase / 3-hydroxybutyryl-CoA epimerase: Aiant_70960.
(20) 3-Oxooctanoyl-CoA <=> Hexanoyl-CoA + Acetyl-CoA. Hexanoyl-CoA + Acetyl-CoA <=> CoA + 3-Oxooctanoyl-CoA (R04747, EC 2.3.1.16). Catalysed by acetyl-CoA acyltransferase: atoB_2, Aiant_18700, fadA_1, fadA_3.
(21) Hexanoyl-CoA => trans-Hex-2-enoyl-CoA. Hexanoyl-CoA + FAD <=> trans-Hex-2-enoyl-CoA + FADH2 (R04751, EC 1.3.3.6, 1.3.8.7, 1.3.8.8). Catalysed by acyl-CoA oxidase: Aiant_14610; acyl-CoA dehydrogenase: acd_1, acd_2, acd_3; long-chain-acyl-CoA dehydrogenase: Aiant_70060, acd_4.
(22) trans-Hex-2-enoyl-CoA <=> (S)-Hydroxyhexanoyl-CoA. (S)-Hydroxyhexanoyl-CoA <=> trans-Hex-2-enoyl-CoA + H2O (R04749, EC 4.2.1.17). Catalysed by enoyl-CoA hydratase: Aiant_32380; 3-hydroxyacyl-CoA dehydrogenase / enoyl-CoA hydratase / 3-hydroxybutyryl-CoA epimerase: Aiant_70960.
(23) (S)-Hydroxyhexanoyl-CoA <=> 3-Oxohexanoyl-CoA. (S)-Hydroxyhexanoyl-CoA + NAD+ <=> 3-Oxohexanoyl-CoA + NADH + H+ (R04748, EC 1.1.1.35). Catalysed by 3-hydroxyacyl-CoA dehydrogenase / enoyl-CoA hydratase / 3-hydroxybutyryl-CoA epimerase: Aiant_70960.
(24) 3-Oxohexanoyl-CoA <=> Butanoyl-CoA + Acetyl-CoA. Acetyl-CoA + Butanoyl-CoA <=> CoA + 3-Oxohexanoyl-CoA (R01177, EC 2.3.1.16, 2.3.1.9). Catalysed by acetyl-CoA C-acetyltransferase: atoB_1 (Aiant_13470), Aiant_16950, atoB_3 (Aiant_18680), Aiant_32580, atoB_4 (Aiant_51120), Aiant_70970, atoB_5 (Aiant_81110); acetyl-CoA acyltransferase: atoB_2, Aiant_18700, fadA_1, fadA_3.
(25) Butanoyl-CoA => Crotonoyl-CoA. Butanoyl-CoA + FAD <=> FADH2 + Crotonoyl-CoA (R01175, EC 1.3.3.6, 1.3.8.7). Catalysed by acyl-CoA oxidase: Aiant_14610; acyl-CoA dehydrogenase: acd_1, acd_2, acd_3.
(26) Crotonoyl-CoA <=> (S)-3-Hydroxybutanoyl-CoA. (S)-3-Hydroxybutanoyl-CoA <=> Crotonoyl-CoA + H2O (R03026, EC 4.2.1.17). Catalysed by enoyl-CoA hydratase: Aiant_32380; 3-hydroxyacyl-CoA dehydrogenase / enoyl-CoA hydratase / 3-hydroxybutyryl-CoA epimerase: Aiant_70960.
(27) (S)-3-Hydroxybutanoyl-CoA <=> Acetoacetyl-CoA. (S)-3-Hydroxybutanoyl-CoA + NAD+ <=> Acetoacetyl-CoA + NADH + H+ (R01975, EC 1.1.1.35). Catalysed by 3-hydroxyacyl-CoA dehydrogenase / enoyl-CoA hydratase / 3-hydroxybutyryl-CoA epimerase: Aiant_70960.
(28) Acetoacetyl-CoA <=> Acetyl-CoA. 2 Acetyl-CoA <=> CoA + Acetoacetyl-CoA (R00238, EC 2.3.1.16, 2.3.1.9). Catalysed by acetyl-CoA C-acetyltransferase: atoB_1, Aiant_16950, atoB_3, Aiant_32580, atoB_4, Aiant_70970, atoB_5; acetyl-CoA acyltransferase: atoB_2, Aiant_18700, fadA_1, fadA_3.

Further reactions:
- Hexadecanoic acid <=> Palmitoyl-CoA. ATP + Hexadecanoic acid + CoA <=> AMP + Palmitoyl-CoA + Diphosphate (R01280, EC 6.2.1.3). Catalysed by long-chain-fatty-acid---CoA ligase: fadD_1 (Aiant_09710), Aiant_09860, Aiant_18650, Aiant_35210, fadD_2 (Aiant_37250), Aiant_61260.
- (S)-3-Hydroxybutanoyl-CoA <=> (R)-3-Hydroxybutanoyl-CoA (R03276, EC 5.1.2.3). Catalysed by 3-hydroxyacyl-CoA dehydrogenase / enoyl-CoA hydratase / 3-hydroxybutyryl-CoA epimerase: Aiant_70960.
- Glutaryl-CoA => Crotonoyl-CoA. Glutaryl-CoA + FAD <=> FADH2 + Crotonoyl-CoA + CO2 (R02487, EC 1.3.8.6). Catalysed by glutaryl-CoA dehydrogenase: Aiant_27790.
- Primary alcohol <=> Aldehyde. Primary alcohol + NAD+ <=> Aldehyde + NADH + H+ (R00623, EC 1.1.1.1). Catalysed by S-(hydroxymethyl)glutathione dehydrogenase / alcohol dehydrogenase: Aiant_18310, Aiant_35180; acetaldehyde dehydrogenase / alcohol dehydrogenase: adhE (Aiant_89660); alcohol dehydrogenase, propanol-preferring: Aiant_18550.
- Aldehyde <=> Fatty acid. Aldehyde + NAD+ + H2O <=> Fatty acid + NADH + H+ (R00631, EC 1.2.1.3). Catalysed by aldehyde dehydrogenase (NAD+): dhaS (Aiant_18370), Aiant_35190, Aiant_36110.
- Fatty acid => omega-Hydroxy fatty acid. Fatty acid + Oxygen + 2 Reduced rubredoxin + 2 H+ <=> omega-Hydroxy fatty acid + 2 Oxidized rubredoxin + H2O (R01347, EC 1.14.15.3). Catalysed by alkane 1-monooxygenase: Aiant_79910.
- Oxidized rubredoxin => Reduced rubredoxin. 2 Reduced rubredoxin + NAD+ + H+ <=> 2 Oxidized rubredoxin + NADH (R02000, EC 1.18.1.3). Catalysed by 3-phenylpropionate/trans-cinnamate dioxygenase ferredoxin reductase component: Aiant_04320.
- Reduced rubredoxin + Alkane => Primary alcohol + Oxidized rubredoxin. Alkane + 2 Reduced rubredoxin + Oxygen + 2 H+ <=> 2 Oxidized rubredoxin + Primary alcohol + H2O (R02281, EC 1.14.15.3). Catalysed by alkane 1-monooxygenase: Aiant_79910.

Compounds on the reference map, across all species:
CoA; Acetyl-CoA; Aldehyde; Butanoyl-CoA; Palmitoyl-CoA; Fatty acid; Primary alcohol; Acyl-carrier protein; Hexadecanoic acid; Acetoacetyl-CoA; Reduced rubredoxin; Oxidized rubredoxin; Glutarate; Hexadecanal; Glutaryl-CoA; Long-chain fatty acid; 1-Hexadecanol; Crotonoyl-CoA; (S)-3-Hydroxybutanoyl-CoA; Alkane; Lauroyl-CoA; Octanoyl-CoA; Tetradecanoyl-CoA; L-Palmitoylcarnitine; 2-trans-Dodecenoyl-CoA; omega-Hydroxy fatty acid; (R)-3-Hydroxybutanoyl-CoA; alpha-Hydroxy fatty acid; (S)-3-Hydroxyhexadecanoyl-CoA; 3-Oxopalmitoyl-CoA; (S)-3-Hydroxytetradecanoyl-CoA; 3-Oxotetradecanoyl-CoA; (S)-3-Hydroxydodecanoyl-CoA; 3-Oxododecanoyl-CoA; (S)-Hydroxydecanoyl-CoA; 3-Oxodecanoyl-CoA; (S)-3-Hydroxyoctanoyl-CoA; 3-Oxooctanoyl-CoA; (S)-Hydroxyhexanoyl-CoA; 3-Oxohexanoyl-CoA; Hexanoyl-CoA; trans-Hex-2-enoyl-CoA; trans-Hexadec-2-enoyl-CoA; trans-Tetradec-2-enoyl-CoA; Decanoyl-CoA; trans-Dec-2-enoyl-CoA; trans-Oct-2-enoyl-CoA; trans,cis-Lauro-2,6-dienoyl-CoA; cis,cis-3,6-Dodecadienoyl-CoA; Long-chain acyl-[acyl-carrier protein]

Modules complete in this genome:
- beta-Oxidation, acyl-CoA synthesis (M00086)
- beta-Oxidation (M00087)

Related pathways:
- Citrate cycle (TCA cycle); Fatty acid biosynthesis; Glycerolipid metabolism; Glyoxylate and dicarboxylate metabolism; Butanoate metabolism
